Amino sugar and nucleotide sugar metabolism - Raphanus sativus (radish)
KEGG pathway rsz00520
Organism: Raphanus sativus (radish) (Eukaryotes > Plants > Eudicots > Mustard family)
The steps and any description are KEGG's general ones. This genome's genes are matched to them by orthology.
Class: Metabolism > Glycan biosynthesis and metabolism

UDP-GlcNAc biosynthesis, eukaryotes, Fru-6P => UDP-GlcNAc (module M00892, complete in this genome)
Step 1: D-Fructose 6-phosphate => D-Glucosamine 6-phosphate. L-Glutamine + D-Fructose 6-phosphate <=> L-Glutamate + D-Glucosamine 6-phosphate (R00768, EC 2.6.1.16). Catalysed by glutamine---fructose-6-phosphate transaminase (isomerizing): 108856294, 108856384.
Step 2: D-Glucosamine 6-phosphate => N-Acetyl-D-glucosamine 6-phosphate. Acetyl-CoA + D-Glucosamine 6-phosphate <=> CoA + N-Acetyl-D-glucosamine 6-phosphate (R02058, EC 2.3.1.4). Catalysed by glucosamine-phosphate N-acetyltransferase: 108814555, 108817921, 108821416.
Step 3: N-Acetyl-D-glucosamine 6-phosphate <=> N-Acetyl-alpha-D-glucosamine 1-phosphate (R08193, EC 5.4.2.3). Catalysed by phosphoacetylglucosamine mutase: 108814236, 108844015, 130509362, 130509367.
Step 4: N-Acetyl-alpha-D-glucosamine 1-phosphate => UDP-N-acetyl-alpha-D-glucosamine. UTP + N-Acetyl-alpha-D-glucosamine 1-phosphate <=> Diphosphate + UDP-N-acetyl-alpha-D-glucosamine (R00416, EC 2.7.7.23). Catalysed by UDP-N-acetylglucosamine/UDP-N-acetylgalactosamine diphosphorylase: 108812910, 108820838, 108829879.

UDP-Glc biosynthesis, Glc => UDP-Glc (module M00549, complete in this genome)
Step 1: alpha-D-Glucose => alpha-D-Glucose 6-phosphate. ATP + alpha-D-Glucose <=> ADP + alpha-D-Glucose 6-phosphate (R01786, EC 2.7.1.1). Catalysed by hexokinase: 108805526, 108813374, 108813963, 108823542, 108841414, 108856432, 108862834, 130499403.
Step 2: alpha-D-Glucose 6-phosphate <=> D-Glucose 1-phosphate. D-Glucose 1-phosphate <=> alpha-D-Glucose 6-phosphate (R00959, EC 5.4.2.2). Catalysed by phosphoglucomutase: 108813230, 108822094, 108822590, 108828634, 130504324, 130506558, 130506835.
Step 3: D-Glucose 1-phosphate <=> UDP-glucose. UTP + D-Glucose 1-phosphate <=> Diphosphate + UDP-glucose (R00289, EC 2.7.7.64, 2.7.7.9). Catalysed by UTP--glucose-1-phosphate uridylyltransferase: 108805303, 108809021, 108844290, 130494379, 130496163, 130501354, 130507153, 130509402; UDP-sugar pyrophosphorylase: 108805857.

UDP-Xyl/L-Ara biosynthesis, UDP-Glc => UDP-Xyl => UDP-L-Ala (module M00997, complete in this genome)
Step 1: UDP-glucose => UDP-glucuronate. UDP-glucose + H2O + 2 NAD+ <=> UDP-glucuronate + 2 NADH + 2 H+ (R00286, EC 1.1.1.22). Catalysed by UDPglucose 6-dehydrogenase: 108817796, 108830003, 108830649, 108843116, 108847876, 108855014.
Step 2: UDP-glucuronate => UDP-D-xylose. UDP-glucuronate <=> UDP-D-xylose + CO2 (R01384, EC 4.1.1.35). Catalysed by UDP-glucuronate decarboxylase: 108806968, 108817118, 108831260, 108831288, 108836183, 108843723, 108847357, 108847897, 108855652, 108855891, 108861984, 130506138; UDP-apiose/xylose synthase: 130502079.
Step 3: UDP-D-xylose <=> UDP-L-arabinose. UDP-L-arabinose <=> UDP-D-xylose (R01473, EC 5.1.3.5). Catalysed by UDP-arabinose 4-epimerase: 108805697, 108815839, 108821375, 108826782, 108849773, 108852162.

GDP-Man biosynthesis, Man => GDP-Man (module M01015, complete in this genome)
Step 1: D-Mannose => D-Mannose 6-phosphate. ATP + D-Mannose <=> ADP + D-Mannose 6-phosphate (R01326, EC 2.7.1.1). Catalysed by hexokinase: 108805526, 108813374, 108813963, 108823542, 108841414, 108856432, 108862834, 130499403.
Step 2: D-Mannose 6-phosphate <=> D-Mannose 1-phosphate (R01818, EC 5.4.2.8). Catalysed by phosphomannomutase: 108812264, 108835752, 108846992, 108851937, 130503976, 130509450.
Step 3: D-Mannose 1-phosphate <=> GDP-mannose. GTP + D-Mannose 1-phosphate <=> Diphosphate + GDP-mannose (R00885, EC 2.7.7.13). Catalysed by mannose-1-phosphate guanylyltransferase: 108817254, 108817255, 108818173, 108827461, 108847863, 108851547, 108851644, 108855869, 130505656, 130509064.

UDP-L-Ara biosynthesis, L-Ala => UDP-L-Ala (module M00998, complete in this genome)
Step 1: L-Arabinose => beta-L-Arabinose 1-phosphate. ATP + L-Arabinose <=> ADP + beta-L-Arabinose 1-phosphate (R01754, EC 2.7.1.46). Catalysed by L-arabinokinase: 108823928, 108843635.
Step 2: beta-L-Arabinose 1-phosphate <=> UDP-L-arabinose. UTP + beta-L-Arabinose 1-phosphate <=> Diphosphate + UDP-L-arabinose (R03077, EC 2.7.7.64). Catalysed by UDP-sugar pyrophosphorylase: 108805857.

UDP-GlcA biosynthesis, myo-inositol => GlcA => UDP-GlcA (module M00994, complete in this genome)
Step 1: myo-Inositol => D-Glucuronate. myo-Inositol + Oxygen <=> D-Glucuronate + H2O (R01184, EC 1.13.99.1). Catalysed by inositol oxygenase: 108807408, 108810564, 108823835, 108838889, 108842773, 108852217, 130503510.
Step 2: D-Glucuronate => D-Glucuronate 1-phosphate. ATP + D-Glucuronate <=> ADP + D-Glucuronate 1-phosphate (R01476, EC 2.7.1.43). Catalysed by glucuronokinase: 108816381, 108861588.
Step 3: D-Glucuronate 1-phosphate <=> UDP-glucuronate. UTP + D-Glucuronate 1-phosphate <=> Diphosphate + UDP-glucuronate (R01381, EC 2.7.7.64). Catalysed by UDP-sugar pyrophosphorylase: 108805857.

GDP-L-Fuc biosynthesis, L-Fuc => GDP-L-Fuc (module M01001, complete in this genome)
Step 1: L-Fucose => L-Fucose 1-phosphate. ATP + L-Fucose <=> ADP + L-Fucose 1-phosphate (R03161, EC 2.7.1.52). Catalysed by fucokinase / fucose-1-phosphate guanylyltransferase: 108862914.
Step 2: L-Fucose 1-phosphate <=> GDP-L-fucose. GTP + L-Fucose 1-phosphate <=> Diphosphate + GDP-L-fucose (R01951, EC 2.7.7.30). Catalysed by fucokinase / fucose-1-phosphate guanylyltransferase: 108862914.

Further reactions
- N-Acetyl-alpha-D-galactosamine 1-phosphate <=> UDP-N-acetyl-D-galactosamine. UTP + N-Acetyl-alpha-D-galactosamine 1-phosphate <=> Diphosphate + UDP-N-acetyl-D-galactosamine (R10183, EC 2.7.7.83). Catalysed by UDP-N-acetylglucosamine/UDP-N-acetylgalactosamine diphosphorylase: 108812910, 108820838, 108829879.
- N-Acetyl-D-glucosamine => N-Acetyl-D-glucosamine 6-phosphate. ATP + N-Acetyl-D-glucosamine <=> ADP + N-Acetyl-D-glucosamine 6-phosphate (R01201, EC 2.7.1.59). Catalysed by N-acetylglucosamine kinase: 108839405.
- D-Fructose 6-phosphate <=> D-Mannose 6-phosphate. D-Mannose 6-phosphate <=> D-Fructose 6-phosphate (R00772, EC 5.3.1.8). Catalysed by mannose-6-phosphate isomerase: 108813024, 108813370, 108836645, 108863363, 130495136.
- alpha-D-Galactose 1-phosphate <=> UDP-alpha-D-galactose. UDP-glucose + alpha-D-Galactose 1-phosphate <=> D-Glucose 1-phosphate + UDP-alpha-D-galactose (R00955, EC 2.7.7.12). Catalysed by UDPglucose--hexose-1-phosphate uridylyltransferase: 108816397.
- UDP-glucuronate <=> UDP-D-galacturonate (R01385, EC 5.1.3.6). Catalysed by UDP-glucuronate 4-epimerase: 108812794, 108826938, 108827822, 108847748, 108854601, 108862792, 108863196, 130501236, 130501760, 130504123, 130505358.
- UDP-glucose <=> UDP-alpha-D-galactose (R00291, EC 5.1.3.2). Catalysed by UDP-glucose 4-epimerase: 108807535, 108818710, 108823831, 108826046, 108827895, 108842137, 108852637, 130494749, 130500367, 130511540.
- Chitin => N-Acetyl-D-glucosamine. Chitin + H2O <=> N-Acetyl-D-glucosamine + Chitin (R01206, EC 3.2.1.14). Catalysed by chitinase: 108807199, 108808831, 108830415, 108833298, 108834080, 108842344, 108843993, 108844064, 108844158, 108844179, 108844815, 108845221, 108846134, 108846366, 108846457, 108853853, 108854071, 108854074, 108857329, 130494366, 130503105, 130504936; basic endochitinase B: 108809890, 108811464, 108846047, 108861262, 130496650, 130496696, 130504348.
- D-Glucosamine => D-Glucosamine 6-phosphate. ATP + D-Glucosamine <=> ADP + D-Glucosamine 6-phosphate (R01961, EC 2.7.1.1). Catalysed by hexokinase: 108805526, 108813374, 108813963, 108823542, 108841414, 108856432, 108862834, 130499403.
- Chitin => Chitobiose. Chitin + H2O <=> Chitobiose + Chitin (R02334, EC 3.2.1.14). Catalysed by chitinase: 108807199, 108808831, 108830415, 108833298, 108834080, 108842344, 108843993, 108844064, 108844158, 108844179, 108844815, 108845221, 108846134, 108846366, 108846457, 108853853, 108854071, 108854074, 108857329, 130494366, 130503105, 130504936; basic endochitinase B: 108809890, 108811464, 108846047, 108861262, 130496650, 130496696, 130504348.
- Chitobiose => N-Acetyl-D-glucosamine. Chitobiose + H2O <=> 2 N-Acetyl-D-glucosamine (R00022, EC 3.2.1.52). Catalysed by hexosaminidase: 108814333, 108848233, 108862246.
- alpha-D-Glucose 6-phosphate <=> beta-D-Fructose 6-phosphate (R02740, EC 5.3.1.9). Catalysed by glucose-6-phosphate isomerase: 108828647, 108843444, 108855561.
- alpha-D-Glucose 6-phosphate <=> D-Fructose 6-phosphate (R13199, EC 5.3.1.9). Catalysed by glucose-6-phosphate isomerase: 108828647, 108843444, 108855561.
- D-Glucose 1-phosphate <=> ADP-glucose. ATP + D-Glucose 1-phosphate <=> Diphosphate + ADP-glucose (R00948, EC 2.7.7.27). Catalysed by glucose-1-phosphate adenylyltransferase: 108805128, 108806969, 108814339, 108835925, 108840046, 108845579, 108854292, 108855217, 130511008.
- UDP-glucose => UDP-6-sulfoquinovose. UDP-glucose + Sulfite <=> UDP-6-sulfoquinovose + H2O (R05775, EC 3.13.1.1). Catalysed by UDP-sulfoquinovose synthase: 108823028, 108855863, 130511954.
- UDP-glucuronate => UDP-apiose. UDP-glucuronate <=> UDP-apiose + CO2 (R01386). Catalysed by UDP-apiose/xylose synthase: 130502079.
- UDP-D-xylose => 1,4-beta-D-Xylan. UDP-D-xylose + 1,4-beta-D-Xylan <=> UDP + 1,4-beta-D-Xylan (R03928, EC 2.4.2.24). Catalysed by 1,4-beta-D-xylan synthase: 108805244.
- 1,4-beta-D-Xylan => D-Xylose. D-Xylose + 1,4-beta-D-Xylan <=> 1,4-beta-D-Xylan + H2O (R01433, EC 3.2.1.37). Catalysed by xylan 1,4-beta-xylosidase: 108813037, 108816108, ARAF1 (108823459), 108861686, 108862883.
- UDP-L-arabinose <=> UDP-L-arabinofuranose (R09009, EC 5.4.99.30). Catalysed by reversibly glycosylated polypeptide / UDP-arabinopyranose mutase: 108806360, 108818070, 108818378, 108818472, 108839368, 108845048, 108846728, 108847296, 108856297, 108856322, 108856413, 108861988, 130512344.
- Arabinan => L-Arabinose. Arabinan + H2O <=> Arabinan + L-Arabinose (R01762, EC 3.2.1.55). Catalysed by alpha-L-arabinofuranosidase: 108805227, 108806966, 108815250, 108832763, 130495261.
- GDP-mannose <=> GDP-L-galactose (R00889, EC 5.1.3.18). Catalysed by GDP-D-mannose 3', 5'-epimerase: 108809026, 108836738, 108855455.
- GDP-mannose <=> GDP-L-gulose (R07672, EC 5.1.3.18). Catalysed by GDP-D-mannose 3', 5'-epimerase: 108809026, 108836738, 108855455.
- alpha-D-Galactose 1-phosphate <=> UDP-alpha-D-galactose. UTP + alpha-D-Galactose 1-phosphate <=> Diphosphate + UDP-alpha-D-galactose (R00502, EC 2.7.7.64). Catalysed by UDP-sugar pyrophosphorylase: 108805857.
- 1-Phospho-alpha-D-galacturonate => D-Galacturonate. ATP + D-Galacturonate <=> ADP + 1-Phospho-alpha-D-galacturonate (R01980, EC 2.7.1.44). Catalysed by galacturonokinase: 108859507.
- UDP-D-galacturonate => Pectin. n UDP-D-galacturonate <=> n UDP + Pectin (R05191, EC 2.4.1.43). Catalysed by alpha-1,4-galacturonosyltransferase: 108810126, 108811637, 108811678, 108812082, 108812818, 108812899, 108820666, 108838107, 108839961, 108843897, 108847536, 108848649, 108854239, 108854630, 108855293, 108861256, 108862004, 108862649, 108862964, 108863068, 130494462, 130495047, 130504012, 130504590, 130506487, 130507414, 130508737.
- D-Fructose => D-Fructose 6-phosphate. ATP + D-Fructose <=> ADP + D-Fructose 6-phosphate (R00760, EC 2.7.1.1, 2.7.1.4). Catalysed by hexokinase: 108805526, 108813374, 108813963, 108823542, 108841414, 108856432, 108862834, 130499403; fructokinase: 108812155, 108816530, 108818427, 108818674, 108828408, 108831128, 108831683, 108834639, 108845333, 108846364, 108846389, 108847449, 108855632, 108857287, 108859660, 130502993, 130507015, 130507317, 130509475.
- alpha-D-Xylose 1-phosphate <=> UDP-D-xylose. UTP + alpha-D-Xylose 1-phosphate <=> Diphosphate + UDP-D-xylose (R01471, EC 2.7.7.64). Catalysed by UDP-sugar pyrophosphorylase: 108805857.
- N-Acetyl-D-galactosamine => N-Acetyl-alpha-D-galactosamine 1-phosphate. N-Acetyl-D-galactosamine + ATP <=> N-Acetyl-alpha-D-galactosamine 1-phosphate + ADP (R08967, EC 2.7.1.157). Catalysed by N-acetylgalactosamine kinase: 108805417, 108809455.

Modules complete in this genome
- UDP-Glc biosynthesis, Glc => UDP-Glc (M00549)
- UDP-GlcNAc biosynthesis, eukaryotes, Fru-6P => UDP-GlcNAc (M00892)
- UDP-L-Ara biosynthesis, L-Ala => UDP-L-Ala (M00998)
- UDP-Xyl/L-Ara biosynthesis, UDP-Glc => UDP-Xyl => UDP-L-Ala (M00997)
- UDP-GlcA/GalA biosynthesis, UDP-Glc => UDP-GlcA => UDP-GalA (M00999)
- UDP-GlcA biosynthesis, myo-inositol => GlcA => UDP-GlcA (M00994)
- UDP-GlcNAc biosynthesis, GlcNAc => UDP-GlcNAc (M01003)
- GDP-Man biosynthesis, Man => GDP-Man (M01015)
- GDP-L-Fuc biosynthesis, L-Fuc => GDP-L-Fuc (M01001)
- GDP-Man biosynthesis, Fru-6P => GDP-Man (M01000)
